Protein lipoylation via endogenous pathway in Candidatus Sulfobium mesophilum

Class: Protein modification. Proteins placed by automatic annotation (unreviewed entries).

Sub-pathway: protein N(6)-(lipoyl)lysine from octanoyl-[acyl-carrier-protein]
Step 2 of 2: lipoyl synthase (EC 2.8.1.8). Genes: lipA (NBG4_120009, A0A2U3QEE4)
  [[Fe-S] cluster scaffold protein carrying a second [4Fe-4S](2+) cluster] + N(6)-octanoyl-L-lysyl-[protein] + 2 oxidized [2Fe-2S]-[ferredoxin] + 2 S-adenosyl-L-methionine + 4 H(+) = [[Fe-S] cluster scaffold protein] + N(6)-[(R)-dihydrolipoyl]-L-lysyl-[protein] + 4 Fe(3+) + 2 hydrogen sulfide + 2 5'-deoxyadenosine + 2 L-methionine + 2 reduced [2Fe-2S]-[ferredoxin] [RHEA:16585]
